UDP-N-acetyl-alpha-D-glucosamine biosynthesis in Erysipelothrix inopinata

Class: Nucleotide-sugar biosynthesis. Proteins placed by automatic annotation (unreviewed entries).

Sub-pathway: UDP-N-acetyl-alpha-D-glucosamine from N-acetyl-alpha-D-glucosamine 1-phosphate
Step 1 of 1: UDP-N-acetylglucosamine diphosphorylase (EC 2.7.7.23); glucosamine-1-phosphate N-acetyltransferase (EC 2.3.1.157). Genes: glmU (H9L01_02650, A0A7G9S0A9)
  N-acetyl-alpha-D-glucosamine 1-phosphate + UTP + H(+) = UDP-N-acetyl-alpha-D-glucosamine + diphosphate [RHEA:13509]
  alpha-D-glucosamine 1-phosphate + acetyl-CoA = N-acetyl-alpha-D-glucosamine 1-phosphate + CoA + H(+) [RHEA:13725]
